Chloroalkane and chloroalkene degradation in Saccharibacillus brassicae
Subsystem of 2583377.4 (emmamglass/ProbioticsAndWomensHealth), a genome-scale metabolic model of Saccharibacillus brassicae. It holds 8 reactions and 15 genes.
The model file names no subsystems; reactions are grouped by the subsystem or pathway that their identifiers have in BiGG, VMH, KEGG or MetaCyc, so a group may be only a fragment of its pathway.
Identifiers like fbt:D770_26420 are KEGG genes, often of other species, which seem to stand in for this genome's matching genes.

- cis-1,3-Dichloropropene + H2O ⇌ H+ + Cl- + cis-3-Chloro-2-propene-1-ol in the cytosol. cis-1,3-Dichloropropene chlorohydrolase (EC 3.8.1.5), encoded by fbt:D770_26420 or dia:Dtpsy_1592.
- Dutch liquid + H2O ⇌ 2-Chloroethanol + H+ + Cl- in the cytosol. 1,2-Dichloroethane halidohydrolase (EC 3.8.1.5), encoded by fbt:D770_26420 or dia:Dtpsy_1592.
- trans-1,3-Dichloropropene + H2O ⇌ trans-3-Chloro-2-propene-1-ol + H+ + Cl- in the cytosol. trans-1,3-Dichloropropene chlorohydrolase (EC 3.8.1.5), encoded by fbt:D770_26420 or dia:Dtpsy_1592.
- Pyrroloquinoline-quinone + 2-Chloroethanol → 2-Chloroethanal + PQQH2 in the cytosol. 2-Chloroethanol:Cytochrome C Oxidoreductase (EC 1.1.2.8), encoded by plut:EI981_12625.
- 2-Chloroethanal + H2O + NAD ⇌ Chloroacetic acid + NADH + 2 H+ in the cytosol. Chloroacetaldehyde:NAD+ oxidoreductase (EC 1.2.1.-, 1.2.1.3), encoded by saca:FFV09_21510 or saca:FFV09_16685 or saca:FFV09_04990.
- cis-3-Chloro-2-propene-1-ol + NAD ⇌ cis-3-Chloroallyl aldehyde + NADH + H+ in the cytosol. cis-3-Chloro-2-propene-1-ol:NAD+ oxidoreductase (EC 1.1.1.1), encoded by rpc:RPC_2974 or thl:TEH_10190 or hya:HY04AAS1_1631 or saca:FFV09_22030 or efa:EF0111 or bmyo:BG05_2495 or saca:FFV09_01340.
- H2O + cis-3-Chloroallyl aldehyde → cis-3-Chloroacrylic acid + 3 H+ in the cytosol. rxn06890 (EC 1.2.1.3), encoded by saca:FFV09_21510 or saca:FFV09_16685 or saca:FFV09_04990.
- Ethyne + H2O + ATP + H+ + Reducedferredoxin ⇌ Ethylene + ADP + Phosphate + Oxidizedferredoxin in the cytosol. Reduced Ferredoxin:Acetylene Oxidoreductase (Atp-Hydrolysing) (EC 1.18.6.1), encoded by ehl:EHLA_0587 or taci:TDSAC_1033.